superoxide radicals degradation

Organism: Solanum lycopersicum
Source: TomatoCyc table of 20230103 (computationally predicted pathway/genome database)

Identifier: DETOX1-PWY
Synonyms: removal of superoxide radicals
Pathway class: Reactive Oxygen Species Degradation
Part of: reactive oxygen species degradation
Evidence in the reference record: experimental

Summary (from the reference record of this pathway):
General background: All organisms living in an aerobic environment are exposed to reactive oxygen species (ROS) that are formed through metabolic processes and various environmental stresses such as drought, air pollutants, UV light and high light intensities, chilling temperatures and external chemicals [PMID 11997379]. ROS such as superoxide- and hydroxyl radicals as well as hydrogen peroxide can cause significant damage to cell organelles accommodating vital metabolic processes such as photosynthesis and respiration. Plants have developed a defense system to face oxidative stress and scavenge oxidative radicals in form of enzymes that can detoxify ROS, such as superoxide dismutase (SOD) and catalase (CAT) (this pathway). Active oxygen species are produced during the beta-oxidation of fatty acids or as a result of photorespiration [PMID 8819328]. Arabidopsis thaliana, a member of the mustard family (oilseed plants) stores energy reserves preliminary as lipids that undergo β-oxidation during germination. As a result of that metabolic process H2O2 is produced which is detoxified by catalase. Superoxide radicals are by-products of any electron chain operating in plant cells which are disposed by superoxide dismutase. As a result ROS can be found in any compartment of the cell and plants have developed small gene families encoding for SOD and CAT that are operating in the various cell compartments [PMID 9765550] [PMID 9214587]. About the pathway: SOD's represent the first line of defense against ROS converting superoxide radicals to hydrogen peroxide and water. SOD's are differentiated with regard to their metal cofactor. There are iron-dependent, manganese-dependent and copper/zinc-dependent SOD's found in plants which differ not only by their metal cofactor but also by their subcellular location. FeSOD's are located in chloroplasts and are regarded as the most ancient SOD group. MnSOD's are found in the mitochondrion and the peroxisome and are structurally very similar to FeSOD's. The last group, the Cu-ZnSOD's operates in chloroplasts, the cytosol and even extracellular space. They are structurally very different from the other two SOD groups because of the different electrical properties of copper in comparison to iron or manganese that caused a major structural change of the protein [PMID 11997379]. To date seven SOD's have been identified Arabidopsis, three of them iron-dependent, three having copper as metal cofactor and one manganese-dependent SOD [PMID 1731963] [PMID 2263641] [PMID 9765550]. It has been demonstrated that a copper-chaperone (AtCCS, At1g12520) is crucial for the activation of all three Cu/Zn-dependent SOD's in Arabdiopsis. The SOD holoenzyme usually constitutes either a homodimer or a homotetramer. However, the exact composition of the SOD's in Arabidopsis is currently not known and remains to be verified (here displayed as polypeptides). Catalase is second in the defense line against active oxygen converting hydrogen peroxide into water and oxygen. Three genes encoding subunits of catalase and at least 6 catalase isoenzymes have been identified in Arabidopsis so far [PMID 12232134] [PMID 9214587] [PMID 8819328] [PMID 8668130]. Besides their implication in detoxifying ROS, catalase is thought to play a role in the signal transduction pathway in plants leading to the development of SAR (systemic aquired resistance) [PMID 7953568]. The functional protein of catalase is a tetramer but the question whether it exists as homo- or heterotetramer of the corresponding subunits remains to be investigated.

Steps:
1. 2 superoxide + 2 H+ => hydrogen peroxide + dioxygen (EC 1.15.1.1; SUPEROX-DISMUT-RXN; location: periplasm (sensu Gram-negative Bacteria), cytosol)
   enzyme: superoxide dismutase, encoded by Solyc01g067740.3, Solyc01g102390.4, Solyc01g102400.3, Solyc02g021140.3, Solyc03g062890.3, Solyc03g095180.3, Solyc06g048410.4, Solyc06g048420.2, Solyc06g049080.3, Solyc11g066390.2
2. 2 hydrogen peroxide => 2 H2O + dioxygen (EC 1.11.1.6, 1.11.1.21; CATAL-RXN; location: periplasm (sensu Gram-negative Bacteria), cytosol)
   enzyme: catalase, encoded by Solyc01g100630.3, Solyc01g100640.4, Solyc02g082760.3, Solyc04g082460.4, Solyc04g082475.2, Solyc12g094620.3

Genes (16): SODCC.1, Solyc01g102390, Solyc01g102400, Solyc02g021140, Solyc03g062890, Solyc03g095180, FESOD, Solyc06g048420, Solyc06g049080, SODCP.2, Solyc01g100630, Solyc01g100640, CAT2, Solyc04g082460, Solyc04g082475, cat1
